Methylglyoxal degradation in Fistulifera solaris

Class: Secondary metabolite metabolism. Proteins placed by automatic annotation (unreviewed entries).

Sub-pathway: (R)-lactate from methylglyoxal
Step 1 of 2: lactoylglutathione lyase (EC 4.4.1.5). Genes: FisN_17Lh012 (A0A1Z5J5K5), FisN_17Hh012 (A0A1Z5K936)
  (R)-S-lactoylglutathione = methylglyoxal + glutathione [RHEA:19069]
